Transport, periplasmatic in Brachyspira aalborgi PC4597II
Subsystem of AGORA2 Brachyspira aalborgi PC4597II, a genome-scale metabolic model of Brachyspira aalborgi PC4597II, version 2.01. It holds 232 reactions.

1. meso-2,6-Diaminoheptanedioate diffusion extracellular to periplasm (26DAP_Mtex)
   meso-2,6-Diaminoheptanedioate [extracellular space] <=> meso-2,6-Diaminoheptanedioate [periplasm]

2. M-diaminopimelic acid ABC transport, periplasmatic (DAPabcpp)
   meso-2,6-Diaminoheptanedioate [periplasm] + ATP [cytosol] + H2O [cytosol] => meso-2,6-Diaminoheptanedioate [cytosol] + ADP [cytosol] + H+ [cytosol] + phosphate [cytosol]

3. acetoacetate diffusion extracellular to periplasm (ACACtex)
   Acetoacetate [extracellular space] <=> Acetoacetate [periplasm]

4. Acetoacetate Transport via Proton Symport, periplasmatic (ACACt2pp)
   Acetoacetate [periplasm] + H+ [periplasm] <=> Acetoacetate [cytosol] + H+ [cytosol]

5. acetaldehyde diffusion extracellular to periplasm (ACALDtex)
   Acetaldehyde [extracellular space] <=> Acetaldehyde [periplasm]

6. Acetaldehyde Reversible Transport, periplasmatic (ACALDtpp)
   Acetaldehyde [periplasm] <=> Acetaldehyde [cytosol]

7. N-acetyl-D-glucosamine diffusion extracellular to periplasm (ACGAMtex)
   N-acetyl-D-glucosamine [extracellular space] <=> N-acetyl-D-glucosamine [periplasm]

8. N-Acetyl-D-glucosamine transport via PEP:Pyr PTS, periplasmatic (ACGAptspp)
   N-acetyl-D-glucosamine [periplasm] + Phosphoenolpyruvate [cytosol] => N-acetyl-D-glucosamine 6-phosphate(2-) [cytosol] + Pyruvate [cytosol]

9. acetate diffusion extracellular to periplasm (ACtex)
   Acetate [extracellular space] <=> Acetate [periplasm]

10. acetate transporter, periplasmatic (ACtrpp)
   Acetate [periplasm] <=> Acetate [cytosol]

11. Adenosylcobalamin diffusion extracellular to periplasm (ADOCBLtex)
   Adenosylcobalamin [extracellular space] <=> Adenosylcobalamin [periplasm]

12. Adenosylcobalamin transport via ABC system, periplasmatic (ADOCBLabcpp)
   Adenosylcobalamin [periplasm] + ATP [cytosol] + H2O [cytosol] => Adenosylcobalamin [cytosol] + ADP [cytosol] + H+ [cytosol] + phosphate [cytosol]

13. L-alanyl-L-aspartate diffusion extracellular to periplasm (ALAASPtex)
   L-alanyl-L-aspartate [extracellular space] <=> L-alanyl-L-aspartate [periplasm]

14. L-alanyl-L-aspartate transport via ABC system, periplasmatic (ALAASPabcpp)
   L-alanyl-L-aspartate [periplasm] + ATP [cytosol] + H2O [cytosol] => ADP [cytosol] + L-alanyl-L-aspartate [cytosol] + H+ [cytosol] + phosphate [cytosol]

15. L-alanyl-L-glutamine diffusion extracellular to periplasm (ALAGLNtex)
   L-alanyl-L-glutamine [extracellular space] <=> L-alanyl-L-glutamine [periplasm]

16. L-alanyl-L-glutamine transport via ABC system, periplasmatic (ALAGLNabcpp)
   L-alanyl-L-glutamine [periplasm] + ATP [cytosol] + H2O [cytosol] => ADP [cytosol] + L-alanyl-L-glutamine [cytosol] + H+ [cytosol] + phosphate [cytosol]

17. L-alanyl-L-glutamate diffusion extracellular to periplasm (ALAGLUtex)
   L-alanyl-L-glutamate [extracellular space] <=> L-alanyl-L-glutamate [periplasm]

18. L-alanyl-L-glutamate transport via ABC system, periplasmatic (ALAGLUabcpp)
   L-alanyl-L-glutamate [periplasm] + ATP [cytosol] + H2O [cytosol] => ADP [cytosol] + L-alanyl-L-glutamate [cytosol] + H+ [cytosol] + phosphate [cytosol]

19. L-alanylglycine diffusion extracellular to periplasm (ALAGLYtex)
   L-alanylglycine [extracellular space] <=> L-alanylglycine [periplasm]

20. L-alanylglycine transport via ABC system, periplasmatic (ALAGLYabcpp)
   L-alanylglycine [periplasm] + ATP [cytosol] + H2O [cytosol] => ADP [cytosol] + L-alanylglycine [cytosol] + H+ [cytosol] + phosphate [cytosol]

21. L-alanyl-L-histidine diffusion extracellular to periplasm (ALAHIStex)
   L-alanyl-L-histidine [extracellular space] <=> L-alanyl-L-histidine [periplasm]

22. L-alanyl-L-histidine transport via ABC system, periplasmatic (ALAHISabcpp)
   L-alanyl-L-histidine [periplasm] + ATP [cytosol] + H2O [cytosol] => ADP [cytosol] + L-alanyl-L-histidine [cytosol] + H+ [cytosol] + phosphate [cytosol]

23. L-alanyl-L-leucine diffusion extracellular to periplasm (ALALEUtex)
   L-alanyl-L-leucine [extracellular space] <=> L-alanyl-L-leucine [periplasm]

24. L-alanyl-L-leucine transport via ABC system, periplasmatic (ALALEUabcpp)
   L-alanyl-L-leucine [periplasm] + ATP [cytosol] + H2O [cytosol] => ADP [cytosol] + L-alanyl-L-leucine [cytosol] + H+ [cytosol] + phosphate [cytosol]

25. L-alanyl-L-threonine diffusion extracellular to periplasm (ALATHRtex)
   L-alanyl-L-threonine [extracellular space] <=> L-alanyl-L-threonine [periplasm]

26. L-alanyl-L-threonine transport via ABC system, periplasmatic (ALATHRabcpp)
   L-alanyl-L-threonine [periplasm] + ATP [cytosol] + H2O [cytosol] => ADP [cytosol] + L-alanyl-L-threonine [cytosol] + H+ [cytosol] + phosphate [cytosol]

27. Arbutin diffusion extracellular to periplasm (ARBTtex)
   Arbutin [extracellular space] <=> Arbutin [periplasm]

28. arbutin transport via PEP:Pyr PTS, periplasmatic (ARBTptspp)
   Arbutin [periplasm] + Phosphoenolpyruvate [cytosol] => Arbutin 6-phosphate [cytosol] + Pyruvate [cytosol]

29. L-asparagine diffusion extracellular to periplasm (ASN_Ltex)
   L-asparagine [extracellular space] <=> L-asparagine [periplasm]

30. L-asparagine reversible transport via proton symport, periplasmatic (ASNt2rpp)
   L-asparagine [periplasm] + H+ [periplasm] <=> L-asparagine [cytosol] + H+ [cytosol]

31. L-aspartate diffusion extracellular to periplasm (ASP_Ltex)
   L-aspartate [extracellular space] <=> L-aspartate [periplasm]

32. L-aspartate reversible transport via proton symport, periplasmatic (ASPt2rpp)
   L-aspartate [periplasm] + H+ [periplasm] <=> L-aspartate [cytosol] + H+ [cytosol]

33. (R)-3-hydroxybutyrate diffusion extracellular to periplasm (BHBtex)
   (R)-3-hydroxybutyrate [extracellular space] <=> (R)-3-hydroxybutyrate [periplasm]

34. Transport of (R)-3-hydroxybutanoate [extraorganism-cytosol](passive), periplasmatic (BHBtppp)
   (R)-3-hydroxybutyrate [periplasm] <=> (R)-3-hydroxybutyrate [cytosol]

35. Biotin diffusion extracellular to periplasm (BTNtex)
   Biotin [extracellular space] <=> Biotin [periplasm]

36. Biotin transport via ABC system, periplasmatic (BTNabcpp)
   ATP [cytosol] + Biotin [periplasm] + H2O [cytosol] => ADP [cytosol] + Biotin [cytosol] + H+ [cytosol] + phosphate [cytosol]

37. butanesulfonate diffusion extracellular to periplasm (BUTSO3tex)
   butanesulfonate [extracellular space] <=> butanesulfonate [periplasm]

38. butanesulfonate transport via ABC system, periplasmatic (BUTSO3abcpp)
   ATP [cytosol] + butanesulfonate [periplasm] + H2O [cytosol] => ADP [cytosol] + butanesulfonate [cytosol] + H+ [cytosol] + phosphate [cytosol]

39. butyrate diffusion extracellular to periplasm (BUTtex)
   Butyrate [extracellular space] <=> Butyrate [periplasm]

40. Butyrate Transport via Proton Symport, Reversible, periplasmatic (BUTt2rpp)
   Butyrate [periplasm] + H+ [periplasm] <=> Butyrate [cytosol] + H+ [cytosol]

41. calcium(2+) diffusion extracellular to periplasm (CA2tex), EC 3.6.3.8
   calcium(2+) [extracellular space] <=> calcium(2+) [periplasm]

42. Calcium transport via proton antiport, irreversible, periplasmatic (CAt4ipp)
   calcium(2+) [periplasm] + H+ [cytosol] => calcium(2+) [cytosol] + H+ [periplasm]

43. Cob(I)alamin diffusion extracellular to periplasm (CBL1tex)
   Cob(I)alamin [extracellular space] <=> Cob(I)alamin [periplasm]

44. Cob(1)alamin transport via ABC system, periplasmatic (CBL1abcpp), EC 3.6.3.33
   ATP [cytosol] + Cob(I)alamin [periplasm] + H2O [cytosol] => ADP [cytosol] + Cob(I)alamin [cytosol] + H+ [cytosol] + phosphate [cytosol]

45. Cob(II)alamin diffusion extracellular to periplasm (CBL2tex)
   Cob(II)alamin [extracellular space] <=> Cob(II)alamin [periplasm]

46. Cob(II)alamin transport via ABC system, periplasmatic (CBL2abcpp)
   ATP [cytosol] + Cob(II)alamin [periplasm] + H2O [cytosol] => ADP [cytosol] + Cob(II)alamin [cytosol] + H+ [cytosol] + phosphate [cytosol]

47. cadmium transport out via ABC system, periplasmatic (CD2abc1pp)
   ATP [cytosol] + Cadmium [cytosol] + H2O [cytosol] => ADP [cytosol] + Cadmium [periplasm] + H+ [cytosol] + phosphate [cytosol]

48. Cadmium diffusion extracellular to periplasm (CD2tex)
   Cadmium [extracellular space] <=> Cadmium [periplasm]

49. cellobiose diffusion extracellular to periplasm (CELLBtex)
   cellobiose [extracellular space] <=> cellobiose [periplasm]

50. cellobiose transport via PEPPyr PTS, periplasmatic (CELBptspp)
   cellobiose [periplasm] + Phosphoenolpyruvate [cytosol] => 6-Phospho-beta-D-glucosyl-(1,4)-D-glucose [cytosol] + Pyruvate [cytosol]

51. L-cysteinylglycine diffusion extracellular to periplasm (CGLYtex)
   L-cysteinylglycine [extracellular space] <=> L-cysteinylglycine [periplasm]

52. L-cysteinylglycine transport via ABC system, periplasmatic (CGLYabcpp)
   ATP [cytosol] + L-cysteinylglycine [periplasm] + H2O [cytosol] => ADP [cytosol] + L-cysteinylglycine [cytosol] + H+ [cytosol] + phosphate [cytosol]

53. Chloride diffusion extracellular to periplasm (CLtex)
   Chloride [extracellular space] <=> Chloride [periplasm]

54. Major Facilitator(MFS) TCDB:2.A.1.14.6, periplasmatic (r2137pp)
   Chloride [periplasm] <=> Chloride [cytosol]

55. carbon dioxide diffusion extracellular to periplasm (CO2tex)
   CO2 [extracellular space] <=> CO2 [periplasm]

56. CO2 Transporter via Diffusion, periplasmatic (CO2tpp)
   CO2 [periplasm] <=> CO2 [cytosol]

57. Co2+ diffusion extracellular to periplasm (COBALT2tex)
   Co2+ [extracellular space] <=> Co2+ [periplasm]

58. cobalt transport in/out via permease (no H+), periplasmatic (COBALTt5pp)
   Co2+ [cytosol] <=> Co2+ [periplasm]

59. chromate transport out via proton antiport, periplasmatic (CRO4t3pp)
   chromate [cytosol] + H+ [periplasm] <=> chromate [periplasm] + H+ [cytosol]

60. chromate diffusion extracellular to periplasm (CRO4tex)
   chromate [extracellular space] <=> chromate [periplasm]

61. Cu2+ diffusion extracellular to periplasm (CU2tex)
   Cu2+ [extracellular space] <=> Cu2+ [periplasm]

62. Copper transport via ABC system, periplasmatic (Cuabcpp)
   ATP [cytosol] + Cu2+ [periplasm] + H2O [cytosol] => ADP [cytosol] + Cu2+ [cytosol] + H+ [cytosol] + phosphate [cytosol]

63. Copper export via ATPase, periplasmatic (Cut1pp)
   ATP [cytosol] + Cu2+ [cytosol] + H2O [cytosol] => ADP [cytosol] + Cu2+ [periplasm] + H+ [cytosol] + phosphate [cytosol]

64. 2-deoxy-D-ribose diffusion extracellular to periplasm (DRIBtex)
   2-deoxy-D-ribose [extracellular space] <=> 2-deoxy-D-ribose [periplasm]

65. Deoxyribose transport via ABC system, periplasmatic (DRIBabcpp)
   ATP [cytosol] + 2-deoxy-D-ribose [periplasm] + H2O [cytosol] => ADP [cytosol] + 2-deoxy-D-ribose [cytosol] + H+ [cytosol] + phosphate [cytosol]

66. ethanesulfonate diffusion extracellular to periplasm (ETHSO3tex)
   ethanesulfonate [extracellular space] <=> ethanesulfonate [periplasm]

67. ethanesulfonate transport via ABC system, periplasmatic (ETHSO3abcpp)
   ATP [cytosol] + ethanesulfonate [periplasm] + H2O [cytosol] => ADP [cytosol] + ethanesulfonate [cytosol] + H+ [cytosol] + phosphate [cytosol]

68. ethanol diffusion extracellular to periplasm (ETOHtex)
   Ethanol [extracellular space] <=> Ethanol [periplasm]

69. ethanol reversible transport via proton symport, periplasmatic (ETOHt2rpp)
   Ethanol [periplasm] + H+ [periplasm] <=> Ethanol [cytosol] + H+ [cytosol]

70. Fe2+ diffusion extracellular to periplasm (FE2tex)
   Fe2+ [extracellular space] <=> Fe2+ [periplasm]

71. iron (II) transport via ABC system, periplasmatic (FE2abcpp)
   ATP [cytosol] + Fe2+ [periplasm] + H2O [cytosol] => ADP [cytosol] + Fe2+ [cytosol] + H+ [cytosol] + phosphate [cytosol]

72. Fe3+ diffusion extracellular to periplasm (FE3tex)
   Fe3+ [extracellular space] <=> Fe3+ [periplasm]

73. iron (III) transport via ABC system, periplasmatic (FE3abcpp), EC 3.6.3.30
   ATP [cytosol] + Fe3+ [periplasm] + H2O [cytosol] => ADP [cytosol] + Fe3+ [cytosol] + H+ [cytosol] + phosphate [cytosol]

74. Folate diffusion extracellular to periplasm (FOLtex)
   Folate [extracellular space] <=> Folate [periplasm]

75. FOLt, periplasmatic (FOLtpp)
   Folate [periplasm] + H+ [periplasm] <=> Folate [cytosol] + H+ [cytosol]

76. D-Fructose diffusion extracellular to periplasm (FRUtex)
   D-Fructose [extracellular space] <=> D-Fructose [periplasm]

77. D-fructose transport via PEP:Pyr PTS, periplasmatic (FRUptspp)
   D-Fructose [periplasm] + Phosphoenolpyruvate [cytosol] => D-Fructose 1-phosphate [cytosol] + Pyruvate [cytosol]

78. Fumarate diffusion extracellular to periplasm (FUMtex)
   Fumarate [extracellular space] <=> Fumarate [periplasm]

79. fumarate reversible transport via symport, periplasmatic (FUMt2rpp)
   Fumarate [periplasm] + H+ [periplasm] <=> Fumarate [cytosol] + H+ [cytosol]

80. galactitol diffusion extracellular to periplasm (GALTtex)
   galactitol [extracellular space] <=> galactitol [periplasm]

81. Galactitol transport via PEP:Pyr PTS, periplasmatic (GALTptspp)
   galactitol [periplasm] + Phosphoenolpyruvate [cytosol] => Galactitol 1-phosphate [cytosol] + Pyruvate [cytosol]

82. D-Galactose diffusion extracellular to periplasm (GALtex)
   D-Galactose [extracellular space] <=> D-Galactose [periplasm]

83. D-galactose transport via ABC system, periplasmatic (GALabcpp), EC 3.6.3.17
   ATP [cytosol] + D-Galactose [periplasm] + H2O [cytosol] => ADP [cytosol] + D-Galactose [cytosol] + H+ [cytosol] + phosphate [cytosol]

84. D-Glucosamine diffusion extracellular to periplasm (GAMtex)
   D-Glucosamine [extracellular space] <=> D-Glucosamine [periplasm]

85. D-glucosamine transport via PEP:Pyr PTS, periplasmatic (GAMptspp)
   D-Glucosamine [periplasm] + Phosphoenolpyruvate [cytosol] => D-Glucosamine 6-phosphate [cytosol] + Pyruvate [cytosol]

86. D-glucose diffusion extracellular to periplasm (GLC_Dtex)
   D-glucose [extracellular space] <=> D-glucose [periplasm]

87. D-glucose transport via ABC system, periplasmatic (GLCabcpp), EC 3.6.3.17
   ATP [cytosol] + D-glucose [periplasm] + H2O [cytosol] => ADP [cytosol] + D-glucose [cytosol] + H+ [cytosol] + phosphate [cytosol]

88. D-glucose transport via PEP:Pyr PTS, periplasmatic (GLCptspp)
   D-glucose [periplasm] + Phosphoenolpyruvate [cytosol] => D-Glucose 6-phosphate [cytosol] + Pyruvate [cytosol]

89. L-glutamate diffusion extracellular to periplasm (GLU_Ltex)
   L-glutamate [extracellular space] <=> L-glutamate [periplasm]

90. L-glutamate transport via proton symport, reversible, periplasmatic (GLUt2rpp)
   L-glutamate [periplasm] + H+ [periplasm] <=> L-glutamate [cytosol] + H+ [cytosol]

91. Major Facilitator (Mfs) Tcdb:2.A.18.6.3, periplasmatic (r1144pp)
   L-glutamate [periplasm] + Sodium [periplasm] => L-glutamate [cytosol] + Sodium [cytosol]

92. Glycyl-L-asparagine diffusion extracellular to periplasm (GLYASNtex)
   Glycyl-L-asparagine [extracellular space] <=> Glycyl-L-asparagine [periplasm]

93. Glycyl-L-asparagine transport via ABC system, periplasmatic (GLYASNabcpp)
   ATP [cytosol] + Glycyl-L-asparagine [periplasm] + H2O [cytosol] => ADP [cytosol] + Glycyl-L-asparagine [cytosol] + H+ [cytosol] + phosphate [cytosol]

94. Glycyl-L-aspartate diffusion extracellular to periplasm (GLYASPtex)
   Glycyl-L-aspartate [extracellular space] <=> Glycyl-L-aspartate [periplasm]

95. Glycyl-L-aspartate transport via ABC system, periplasmatic (GLYASPabcpp)
   ATP [cytosol] + Glycyl-L-aspartate [periplasm] + H2O [cytosol] => ADP [cytosol] + Glycyl-L-aspartate [cytosol] + H+ [cytosol] + phosphate [cytosol]

96. glycine betaine diffusion extracellular to periplasm (GLYBtex)
   glycine betaine [extracellular space] <=> glycine betaine [periplasm]

97. Glycine betaine transport via ABC system, periplasmatic (GLYBabcpp)
   ATP [cytosol] + glycine betaine [periplasm] + H2O [cytosol] => ADP [cytosol] + glycine betaine [cytosol] + H+ [cytosol] + phosphate [cytosol]

98. Glycerol 3-phosphate diffusion extracellular to periplasm (GLYC3Ptex)
   Glycerol 3-phosphate [extracellular space] <=> Glycerol 3-phosphate [periplasm]

99. glycerol-3-phosphate transport in via proton symport, periplasmatic (GLYC3Ptpp)
   Glycerol 3-phosphate [periplasm] + H+ [periplasm] <=> Glycerol 3-phosphate [cytosol] + H+ [cytosol]

100. Gly-Cys diffusion extracellular to periplasm (GLYCYStex)
   Gly-Cys [extracellular space] <=> Gly-Cys [periplasm]

101. Gly-Cys ABC transporter, periplasmatic (GLYCYSabcpp)
   ATP [cytosol] + Gly-Cys [periplasm] + H2O [cytosol] => ADP [cytosol] + Gly-Cys [cytosol] + H+ [cytosol] + phosphate [cytosol]

102. Glycerol diffusion extracellular to periplasm (GLYCtex)
   Glycerol [extracellular space] <=> Glycerol [periplasm]

103. Glycerol Transport via Channel, periplasmatic (GLYCtpp)
   Glycerol [cytosol] <=> Glycerol [periplasm]

104. Glycyl-L-glutamine diffusion extracellular to periplasm (GLYGLNtex)
   Glycyl-L-glutamine [extracellular space] <=> Glycyl-L-glutamine [periplasm]

105. Glycyl-L-glutamine transport via ABC system, periplasmatic (GLYGLNabcpp)
   ATP [cytosol] + Glycyl-L-glutamine [periplasm] + H2O [cytosol] => ADP [cytosol] + Glycyl-L-glutamine [cytosol] + H+ [cytosol] + phosphate [cytosol]

106. Glycyl-L-glutamate diffusion extracellular to periplasm (GLYGLUtex)
   Glycyl-L-glutamate [extracellular space] <=> Glycyl-L-glutamate [periplasm]

107. Glycyl-L-glutamate transport via ABC system, periplasmatic (GLYGLUabcpp)
   ATP [cytosol] + Glycyl-L-glutamate [periplasm] + H2O [cytosol] => ADP [cytosol] + Glycyl-L-glutamate [cytosol] + H+ [cytosol] + phosphate [cytosol]

108. Glycylleucine diffusion extracellular to periplasm (GLYLEUtex)
   Glycylleucine [extracellular space] <=> Glycylleucine [periplasm]

109. Transport of Glycylleucine by the Apical Pept1 Amino Acid Transporters, periplasmatic (GLYLEUPEPT1tcpp)
   Glycylleucine [periplasm] + H+ [periplasm] => Glycylleucine [cytosol] + H+ [cytosol]

110. Glycyl-L-methionine diffusion extracellular to periplasm (GLYMETtex)
   Glycyl-L-methionine [extracellular space] <=> Glycyl-L-methionine [periplasm]

111. Glycyl-L-methionine transport via ABC system, periplasmatic (GLYMETabcpp)
   ATP [cytosol] + Glycyl-L-methionine [periplasm] + H2O [cytosol] => ADP [cytosol] + Glycyl-L-methionine [cytosol] + H+ [cytosol] + phosphate [cytosol]

112. Glycylphenylalanine diffusion extracellular to periplasm (GLYPHEtex)
   Glycylphenylalanine [extracellular space] <=> Glycylphenylalanine [periplasm]

113. Glycyl-L-phenylalanine transport via ABC system, periplasmatic (GLYPHEabcpp)
   ATP [cytosol] + Glycylphenylalanine [periplasm] + H2O [cytosol] => ADP [cytosol] + Glycylphenylalanine [cytosol] + H+ [cytosol] + phosphate [cytosol]

114. Glycylproline diffusion extracellular to periplasm (GLYPROtex)
   Glycylproline [extracellular space] <=> Glycylproline [periplasm]

115. Glycyl-L-proline transport via ABC system, periplasmatic (GLYPROabcpp)
   ATP [cytosol] + Glycylproline [periplasm] + H2O [cytosol] => ADP [cytosol] + Glycylproline [cytosol] + H+ [cytosol] + phosphate [cytosol]

116. Glycyl-L-tyrosine diffusion extracellular to periplasm (GLYTYRtex)
   Glycyl-L-tyrosine [extracellular space] <=> Glycyl-L-tyrosine [periplasm]

117. Glycyl-L-tyrosine transport via ABC system, periplasmatic (GLYTYRabcpp)
   ATP [cytosol] + Glycyl-L-tyrosine [periplasm] + H2O [cytosol] => ADP [cytosol] + Glycyl-L-tyrosine [cytosol] + H+ [cytosol] + phosphate [cytosol]

118. Glycine diffusion extracellular to periplasm (GLYtex)
   Glycine [extracellular space] <=> Glycine [periplasm]

119. glycine reversible transport via sodium symport, periplasmatic (GLYt4rpp)
   Glycine [periplasm] + Sodium [periplasm] <=> Glycine [cytosol] + Sodium [cytosol]

120. Water diffusion extracellular to periplasm (H2Otex)
   H2O [extracellular space] <=> H2O [periplasm]

121. H2O Transport via Diffusion, periplasmatic (H2Otpp)
   H2O [periplasm] <=> H2O [cytosol]

122. Bicarbonate diffusion extracellular to periplasm (HCO3tex)
   Bicarbonate [extracellular space] <=> Bicarbonate [periplasm]

123. Bicarbonate ABC transporter, periplasmatic (HCO3abcpp)
   ATP [cytosol] + H2O [cytosol] + Bicarbonate [periplasm] => ADP [cytosol] + H+ [cytosol] + Bicarbonate [cytosol] + phosphate [cytosol]

124. hexanesulfonate diffusion extracellular to periplasm (HEXStex)
   hexanesulfonate [extracellular space] <=> hexanesulfonate [periplasm]

125. hexanesulfonate transport via ABC system, periplasmatic (HEXSabcpp)
   ATP [cytosol] + H2O [cytosol] + hexanesulfonate [periplasm] => ADP [cytosol] + H+ [cytosol] + hexanesulfonate [cytosol] + phosphate [cytosol]

126. Mercury (Hg+2) ABC transporter, periplasmatic (HG2abcpp)
   ATP [cytosol] + H2O [cytosol] + Hg2+ [cytosol] => ADP [cytosol] + H+ [cytosol] + Hg2+ [periplasm] + phosphate [cytosol]

127. Hg2+ diffusion extracellular to periplasm (HG2tex)
   Hg2+ [extracellular space] <=> Hg2+ [periplasm]

128. Hypoxanthine diffusion extracellular to periplasm (HXANtex)
   Hypoxanthine [extracellular space] <=> Hypoxanthine [periplasm]

129. Hypoxanthine Transport, periplasmatic (HYXNtpp)
   Hypoxanthine [periplasm] <=> Hypoxanthine [cytosol]

130. proton diffusion extracellular to periplasm (Htex)
   H+ [extracellular space] <=> H+ [periplasm]

131. L-isoleucine diffusion extracellular to periplasm (ILE_Ltex)
   L-isoleucine [extracellular space] <=> L-isoleucine [periplasm]

132. L-isoleucine reversible transport via proton symport, periplasmatic (ILEt2rpp)
   H+ [periplasm] + L-isoleucine [periplasm] <=> H+ [cytosol] + L-isoleucine [cytosol]

133. Isethionic acid diffusion extracellular to periplasm (ISETACtex)
   Isethionic acid [extracellular space] <=> Isethionic acid [periplasm]

134. isethionate transport via ABC system, periplasmatic (ISETACabcpp)
   ATP [cytosol] + H2O [cytosol] + Isethionic acid [periplasm] => ADP [cytosol] + H+ [cytosol] + Isethionic acid [cytosol] + phosphate [cytosol]

135. potassium diffusion extracellular to periplasm (Ktex)
   potassium [extracellular space] <=> potassium [periplasm]

136. potassium transport via uniport reversible (facilitated diffusion), periplasmatic (Kt1rpp)
   potassium [periplasm] <=> potassium [cytosol]

137. potassium proton antiporter irreversible, periplasmatic (Kt3pp)
   H+ [periplasm] + potassium [cytosol] => H+ [cytosol] + potassium [periplasm]

138. Lactose diffusion extracellular to periplasm (LCTStex)
   Lactose [extracellular space] <=> Lactose [periplasm]

139. lactose transport via ABC system (import), periplasmatic (LCTSabcpp)
   ATP [cytosol] + H2O [cytosol] + Lactose [periplasm] => ADP [cytosol] + H+ [cytosol] + Lactose [cytosol] + phosphate [cytosol]

140. L-cysteate(1-) diffusion extracellular to periplasm (LCYSTtex)
   L-cysteate(1-) [extracellular space] <=> L-cysteate(1-) [periplasm]

141. L-cysteate transport via ABC system, periplasmatic (LCYSTabcpp)
   L-cysteate(1-) [periplasm] + ATP [cytosol] + H2O [cytosol] => L-cysteate(1-) [cytosol] + ADP [cytosol] + H+ [cytosol] + phosphate [cytosol]

142. L-leucine diffusion extracellular to periplasm (LEU_Ltex)
   L-leucine [extracellular space] <=> L-leucine [periplasm]

143. L-leucine reversible transport via proton symport, periplasmatic (LEUt2rpp)
   H+ [periplasm] + L-leucine [periplasm] <=> H+ [cytosol] + L-leucine [cytosol]

144. Maltose diffusion extracellular to periplasm (MALTtex)
   Maltose [extracellular space] <=> Maltose [periplasm]

145. maltose transport via ABC system, periplasmatic (MALTabcpp), EC 3.6.3.19
   ATP [cytosol] + H2O [cytosol] + Maltose [periplasm] => ADP [cytosol] + H+ [cytosol] + Maltose [cytosol] + phosphate [cytosol]

146. maltose transport via PEP:Pyr PTS, periplasmatic (MALTptspp)
   Maltose [periplasm] + Phosphoenolpyruvate [cytosol] => Maltose 6-phosphate [cytosol] + Pyruvate [cytosol]

147. D-Mannose diffusion extracellular to periplasm (MANtex)
   D-Mannose [extracellular space] <=> D-Mannose [periplasm]

148. mannose transport via ABC transporter, periplasmatic (MANabcpp)
   ATP [cytosol] + H2O [cytosol] + D-Mannose [periplasm] => ADP [cytosol] + H+ [cytosol] + D-Mannose [cytosol] + phosphate [cytosol]

149. D-mannose transport via PEP:Pyr PTS, periplasmatic (MANptspp)
   D-Mannose [periplasm] + Phosphoenolpyruvate [cytosol] => D-Mannose 6-phosphate [cytosol] + Pyruvate [cytosol]

150. L-methionyl-L-alanine diffusion extracellular to periplasm (METALAtex)
   L-methionyl-L-alanine [extracellular space] <=> L-methionyl-L-alanine [periplasm]

151. L-methionyl-L-alanine transport via ABC system, periplasmatic (METALAabcpp)
   ATP [cytosol] + H2O [cytosol] + L-methionyl-L-alanine [periplasm] => ADP [cytosol] + H+ [cytosol] + L-methionyl-L-alanine [cytosol] + phosphate [cytosol]

152. L-methionine-R-sulfoxide diffusion extracellular to periplasm (METSOX_R_Ltex)
   L-methionine-R-sulfoxide [extracellular space] <=> L-methionine-R-sulfoxide [periplasm]

153. L-methionine R-oxide transport via ABC system, periplasmatic (METSOX2abcpp)
   ATP [cytosol] + H2O [cytosol] + L-methionine-R-sulfoxide [periplasm] => ADP [cytosol] + H+ [cytosol] + L-methionine-R-sulfoxide [cytosol] + phosphate [cytosol]

154. L-Methionine Sulfoxide diffusion extracellular to periplasm (METSOX_S_Ltex)
   L-Methionine Sulfoxide [extracellular space] <=> L-Methionine Sulfoxide [periplasm]

155. L-methionine S-oxide transport via ABC system, periplasmatic (METSOX1abcpp)
   ATP [cytosol] + H2O [cytosol] + L-Methionine Sulfoxide [periplasm] => ADP [cytosol] + H+ [cytosol] + L-Methionine Sulfoxide [cytosol] + phosphate [cytosol]

156. D-Methionine diffusion extracellular to periplasm (MET_Dtex)
   D-Methionine [extracellular space] <=> D-Methionine [periplasm]

157. D-methionine transport via ABC system, periplasmatic (METDabcpp)
   ATP [cytosol] + H2O [cytosol] + D-Methionine [periplasm] => ADP [cytosol] + H+ [cytosol] + D-Methionine [cytosol] + phosphate [cytosol]

158. L-methionine diffusion extracellular to periplasm (MET_Ltex)
   L-methionine [extracellular space] <=> L-methionine [periplasm]

159. L-methionine transport via ABC system, periplasmatic (METabcpp)
   ATP [cytosol] + H2O [cytosol] + L-methionine [periplasm] => ADP [cytosol] + H+ [cytosol] + L-methionine [cytosol] + phosphate [cytosol]

160. magnesium diffusion extracellular to periplasm (MG2tex)
   magnesium [extracellular space] <=> magnesium [periplasm]

161. magnesium transport via ABC system, periplasmatic (MG2abcpp)
   ATP [cytosol] + H2O [cytosol] + magnesium [periplasm] => ADP [cytosol] + H+ [cytosol] + magnesium [cytosol] + phosphate [cytosol]

162. Mn2+ diffusion extracellular to periplasm (MN2tex)
   Mn2+ [extracellular space] <=> Mn2+ [periplasm]

163. manganese transport in via proton symport, periplasmatic (MNt2pp)
   H+ [periplasm] + Mn2+ [periplasm] => H+ [cytosol] + Mn2+ [cytosol]

164. D-Mannitol diffusion extracellular to periplasm (MNLtex)
   D-Mannitol [extracellular space] <=> D-Mannitol [periplasm]

165. mannitol transport via PEP:Pyr PTS, periplasmatic (MNLptspp)
   D-Mannitol [periplasm] + Phosphoenolpyruvate [cytosol] => D-Mannitol 1-phosphate [cytosol] + Pyruvate [cytosol]

166. 3-(n-Morpholino)Propanesulfonic Acid diffusion extracellular to periplasm (MOPStex)
   3-(n-Morpholino)Propanesulfonic Acid [extracellular space] <=> 3-(n-Morpholino)Propanesulfonic Acid [periplasm]

167. MOPS transport via ABC system, periplasmatic (MOPSabcpp)
   ATP [cytosol] + H2O [cytosol] + 3-(n-Morpholino)Propanesulfonic Acid [periplasm] => ADP [cytosol] + H+ [cytosol] + 3-(n-Morpholino)Propanesulfonic Acid [cytosol] + phosphate [cytosol]

168. Menaquinone 7 diffusion extracellular to periplasm (MQN7tex)
   Menaquinone 7 [extracellular space] <=> Menaquinone 7 [periplasm]

169. Menaquinone secretion (menaquinone 7), periplasmatic (MK7tepp)
   Menaquinone 7 [periplasm] => Menaquinone 7 [cytosol]

170. methanesulfonate diffusion extracellular to periplasm (MSO3tex)
   methanesulfonate [extracellular space] <=> methanesulfonate [periplasm]

171. methanesulfonate transport via ABC system (periplasm), periplasmatic (MSO3abcpp)
   ATP [cytosol] + H2O [cytosol] + methanesulfonate [periplasm] => ADP [cytosol] + H+ [cytosol] + methanesulfonate [cytosol] + phosphate [cytosol]

172. Sodium diffusion extracellular to periplasm (NA1tex)
   Sodium [extracellular space] <=> Sodium [periplasm]

173. Nicotinic acid transport by proton symport reversible, periplasmatic (NACt2rpp)
   H+ [cytosol] + Nicotinate [cytosol] <=> H+ [periplasm] + Nicotinate [periplasm]

174. Nicotinate diffusion extracellular to periplasm (NACtex)
   Nicotinate [extracellular space] <=> Nicotinate [periplasm]

175. Sodium Proton Antiporter (H:Na Is 1:1), periplasmatic (NAt3_1pp)
   H+ [periplasm] + Sodium [cytosol] <=> H+ [cytosol] + Sodium [periplasm]

176. Transport of Ammonium ion, periplasmatic (NH4tbpp)
   Ammonium [periplasm] <=> Ammonium [cytosol]

177. Ammonium diffusion extracellular to periplasm (NH4tex)
   Ammonium [extracellular space] <=> Ammonium [periplasm]

178. O2 transport in via diffusion, periplasmatic (O2t5ipp)
   O2 [periplasm] => O2 [cytosol]

179. O2 diffusion extracellular to periplasm (O2tex)
   O2 [extracellular space] <=> O2 [periplasm]

180. octadecanoate (n-C18:0) diffusion extracellular to periplasm (OCDCAtex)
   octadecanoate (n-C18:0) [extracellular space] <=> octadecanoate (n-C18:0) [periplasm]

181. Octadecanoate transport via proton symport, periplasmatic (OCDCAt2pp)
   H+ [periplasm] + octadecanoate (n-C18:0) [periplasm] => H+ [cytosol] + octadecanoate (n-C18:0) [cytosol]

182. Lead diffusion extracellular to periplasm (PBtex)
   Lead [extracellular space] <=> Lead [periplasm]

183. Lead (Pb+2) ABC transporter, periplasmatic (PBtpp)
   ATP [cytosol] + H2O [cytosol] + Lead [cytosol] => ADP [cytosol] + H+ [cytosol] + Lead [periplasm] + phosphate [cytosol]

184. Protoheme diffusion extracellular to periplasm (PHEMEtex)
   Protoheme [extracellular space] <=> Protoheme [periplasm]

185. Heme transport via ABC system, periplasmatic (HEMEtipp)
   ATP [cytosol] + H2O [cytosol] + Protoheme [periplasm] => ADP [cytosol] + H+ [cytosol] + Protoheme [cytosol] + phosphate [cytosol]

186. L-phenylalanine diffusion extracellular to periplasm (PHE_Ltex)
   L-phenylalanine [extracellular space] <=> L-phenylalanine [periplasm]

187. L-phenylalanine reversible transport via proton symport, periplasmatic (PHEt2rpp)
   H+ [periplasm] + L-phenylalanine [periplasm] <=> H+ [cytosol] + L-phenylalanine [cytosol]

188. phosphate transport via ABC system, periplasmatic (PIabcpp)
   ATP [cytosol] + H2O [cytosol] + phosphate [periplasm] => ADP [cytosol] + H+ [cytosol] + 2 phosphate [cytosol]

189. PIt6b irreversible, periplasmatic (PIt6bipp)
   H+ [periplasm] + phosphate [periplasm] => H+ [cytosol] + phosphate [cytosol]

190. PIt7ir, periplasmatic (PIt7irpp)
   3 Sodium [periplasm] + phosphate [periplasm] => 3 Sodium [cytosol] + phosphate [cytosol]

191. hydrogenphosphate diffusion extracellular to periplasm (PItex)
   phosphate [extracellular space] <=> phosphate [periplasm]

192. (R)-Pantothenate diffusion extracellular to periplasm (PNTO_Rtex)
   (R)-Pantothenate [extracellular space] <=> (R)-Pantothenate [periplasm]

193. Pantothenate transport via ECF transporter, periplasmatic (PNTOabcpp)
   ATP [cytosol] + H2O [cytosol] + (R)-Pantothenate [periplasm] => ADP [cytosol] + H+ [cytosol] + phosphate [cytosol] + (R)-Pantothenate [cytosol]

194. Diphosphate export via proton symport, periplasmatic (PPIt2epp)
   H+ [cytosol] + Diphosphate [cytosol] => H+ [periplasm] + Diphosphate [periplasm]

195. Diphosphate diffusion extracellular to periplasm (PPItex)
   Diphosphate [extracellular space] <=> Diphosphate [periplasm]

196. L-proline diffusion extracellular to periplasm (PRO_Ltex)
   L-proline [extracellular space] <=> L-proline [periplasm]

197. L-proline transport via ABC system, periplasmatic (PROabcpp)
   ATP [cytosol] + H2O [cytosol] + L-proline [periplasm] => ADP [cytosol] + H+ [cytosol] + phosphate [cytosol] + L-proline [cytosol]

198. Putrescine diffusion extracellular to periplasm (PTRCtex)
   Putrescine [extracellular space] <=> Putrescine [periplasm]

199. Putrescine-ABC transport, periplasmatic (PTRCabcpp), EC 3.6.3.31
   ATP [cytosol] + H2O [cytosol] + Putrescine [periplasm] => ADP [cytosol] + H+ [cytosol] + phosphate [cytosol] + Putrescine [cytosol]

200. D-ribose diffusion extracellular to periplasm (RIB_Dtex)
   D-ribose [extracellular space] <=> D-ribose [periplasm]

201. D-ribose transport via ABC system, periplasmatic (RIBabcpp), EC 3.6.3.17
   ATP [cytosol] + H2O [cytosol] + D-ribose [periplasm] => ADP [cytosol] + H+ [cytosol] + phosphate [cytosol] + D-ribose [cytosol]

202. D-ribose transport out via ABC system, periplasmatic (RIBABCtepp)
   ATP [cytosol] + H2O [cytosol] + D-ribose [cytosol] => ADP [cytosol] + H+ [cytosol] + phosphate [cytosol] + D-ribose [periplasm]

203. Salicin diffusion extracellular to periplasm (SALCNtex)
   Salicin [extracellular space] <=> Salicin [periplasm]

204. salicin transport via PEP:Pyr PTS, periplasmatic (SALCptspp)
   Phosphoenolpyruvate [cytosol] + Salicin [periplasm] => Pyruvate [cytosol] + Salicin 6-phosphate [cytosol]

205. D-glucitol diffusion extracellular to periplasm (SBT_Dtex)
   D-glucitol [extracellular space] <=> D-glucitol [periplasm]

206. D sorbitol transport via PEPPyr PTS, periplasmatic (SBTptspp)
   Phosphoenolpyruvate [cytosol] + D-glucitol [periplasm] => Pyruvate [cytosol] + D-Sorbitol 6-phosphate [cytosol]

207. Siroheme diffusion extracellular to periplasm (SHEMEtex)
   Siroheme [extracellular space] <=> Siroheme [periplasm]

208. Siroheme transport via ABC system, periplasmatic (SHEMEabcpp)
   ATP [cytosol] + H2O [cytosol] + Siroheme [periplasm] => ADP [cytosol] + H+ [cytosol] + phosphate [cytosol] + Siroheme [cytosol]

209. sulfate diffusion extracellular to periplasm (SO4tex)
   sulfate [extracellular space] <=> sulfate [periplasm]

210. sulfate transport in via proton symport, periplasmatic (SO4t2pp)
   H+ [periplasm] + sulfate [periplasm] <=> H+ [cytosol] + sulfate [cytosol]

211. Spermidine diffusion extracellular to periplasm (SPMDtex)
   Spermidine [extracellular space] <=> Spermidine [periplasm]

212. spermidine transport via ABC system, periplasmatic (SPMDabcpp), EC 3.6.3.31
   ATP [cytosol] + H2O [cytosol] + Spermidine [periplasm] => ADP [cytosol] + H+ [cytosol] + phosphate [cytosol] + Spermidine [cytosol]

213. Succinate diffusion extracellular to periplasm (SUCCtex)
   Succinate [extracellular space] <=> Succinate [periplasm]

214. succinate transport via proton symport, periplasmatic (SUCCt2rpp)
   H+ [periplasm] + Succinate [periplasm] <=> H+ [cytosol] + Succinate [cytosol]

215. Sucrose diffusion extracellular to periplasm (SUCRtex)
   Sucrose [extracellular space] <=> Sucrose [periplasm]

216. sucrose transport via PEP:Pyr PTS, periplasmatic (SUCptspp)
   Phosphoenolpyruvate [cytosol] + Sucrose [periplasm] => Pyruvate [cytosol] + Sucrose 6-phosphate [cytosol]

217. sulfoacetate diffusion extracellular to periplasm (SULFACtex)
   sulfoacetate [extracellular space] <=> sulfoacetate [periplasm]

218. sulfoacetate transport via ABC system, periplasmatic (SULFACabcpp)
   ATP [cytosol] + H2O [cytosol] + sulfoacetate [periplasm] => ADP [cytosol] + H+ [cytosol] + phosphate [cytosol] + sulfoacetate [cytosol]

219. Taurine diffusion extracellular to periplasm (TAURtex)
   Taurine [extracellular space] <=> Taurine [periplasm]

220. taurine transport via ABC system, periplasmatic (TAURabcpp), EC 3.6.3.36
   ATP [cytosol] + H2O [cytosol] + Taurine [periplasm] => ADP [cytosol] + H+ [cytosol] + phosphate [cytosol] + Taurine [cytosol]

221. Thiamin diffusion extracellular to periplasm (THMtex)
   Thiamin [extracellular space] <=> Thiamin [periplasm]

222. thiamine transport via ABC system, periplasmatic (THMabcpp)
   ATP [cytosol] + H2O [cytosol] + Thiamin [periplasm] => ADP [cytosol] + H+ [cytosol] + phosphate [cytosol] + Thiamin [cytosol]

223. Trehalose diffusion extracellular to periplasm (TREtex)
   Trehalose [extracellular space] <=> Trehalose [periplasm]

224. trehalose transport via PEP:Pyr PTS, periplasmatic (TREptspp), EC 2.7.1.69
   Phosphoenolpyruvate [cytosol] + Trehalose [periplasm] => Pyruvate [cytosol] + alpha,alpha-Trehalose 6-phosphate [cytosol]

225. tetradecanoate (n-C14:0) diffusion extracellular to periplasm (TTDCAtex)
   tetradecanoate (n-C14:0) [extracellular space] <=> tetradecanoate (n-C14:0) [periplasm]

226. Tetradecanoate transport via proton symport, periplasmatic (TTDCAt2pp)
   H+ [periplasm] + tetradecanoate (n-C14:0) [periplasm] => H+ [cytosol] + tetradecanoate (n-C14:0) [cytosol]

227. L-tyrosine diffusion extracellular to periplasm (TYR_Ltex)
   L-tyrosine [extracellular space] <=> L-tyrosine [periplasm]

228. L-tyrosine reversible transport via proton symport, periplasmatic (TYRt2rpp)
   H+ [periplasm] + L-tyrosine [periplasm] <=> H+ [cytosol] + L-tyrosine [cytosol]

229. L-valine diffusion extracellular to periplasm (VAL_Ltex)
   L-valine [extracellular space] <=> L-valine [periplasm]

230. L-valine reversible transport via proton symport, periplasmatic (VALt2rpp)
   H+ [periplasm] + L-valine [periplasm] <=> H+ [cytosol] + L-valine [cytosol]

231. Zinc diffusion extracellular to periplasm (ZN2tex)
   Zinc [extracellular space] <=> Zinc [periplasm]

232. zinc transport via ABC system, periplasmatic (ZNabcpp), EC 3.6.3.5
   ATP [cytosol] + H2O [cytosol] + Zinc [periplasm] => ADP [cytosol] + H+ [cytosol] + phosphate [cytosol] + Zinc [cytosol]